A KEGG organism pathway
Organism: Marinithermus hydrothermalis (Prokaryotes > Bacteria > Deinococcota > Marinithermus)
Derived from the reference map by orthology, which does not show that the pathway is active here.

Reaction sequence 1
Step 1: Phosphoenolpyruvate + CO2 => Oxaloacetate. Orthophosphate + Oxaloacetate <=> H2O + Phosphoenolpyruvate + CO2 (R00345, EC 4.1.1.31). Catalysed by phosphoenolpyruvate carboxylase: Marky_0885.
Step 2: Oxaloacetate => (S)-Malate. (S)-Malate + NAD+ <=> Oxaloacetate + NADH + H+ (R00342, EC 1.1.1.37). Catalysed by malate dehydrogenase: Marky_1259.

Reaction sequence 2 (genes listed for only part of it)
Step 1: CO2 + D-Ribulose 1,5-bisphosphate => 3-Phospho-D-glycerate. Reaction R00024. No gene is listed for this step.
Step 2: 3-Phospho-D-glycerate => 3-Phospho-D-glyceroyl phosphate. ATP + 3-Phospho-D-glycerate <=> ADP + 3-Phospho-D-glyceroyl phosphate (R01512, EC 2.7.2.3). Catalysed by phosphoglycerate kinase: Marky_1210.
Step 3: 3-Phospho-D-glyceroyl phosphate => D-Glyceraldehyde 3-phosphate. D-Glyceraldehyde 3-phosphate + Orthophosphate + NAD+ <=> 3-Phospho-D-glyceroyl phosphate + NADH + H+ (R01061, EC 1.2.1.12). Catalysed by glyceraldehyde 3-phosphate dehydrogenase (phosphorylating): Marky_1211, Marky_1330.
Step 4: D-Glyceraldehyde 3-phosphate <=> Glycerone phosphate (R01015, EC 5.3.1.1). Catalysed by triosephosphate isomerase (TIM): Marky_1209.
Step 5: D-Glyceraldehyde 3-phosphate + Glycerone phosphate => D-Fructose 1,6-bisphosphate. Reaction R01068. No gene is listed for this step.
Step 6: D-Fructose 1,6-bisphosphate => D-Fructose 6-phosphate. D-Fructose 1,6-bisphosphate + H2O <=> D-Fructose 6-phosphate + Orthophosphate (R00762, EC 3.1.3.11). Catalysed by fructose-1,6-bisphosphatase II: Marky_1478.
Step 7: D-Fructose 6-phosphate + D-Glyceraldehyde 3-phosphate <=> D-Erythrose 4-phosphate + D-Xylulose 5-phosphate (R01067, EC 2.2.1.1). Catalysed by transketolase: Marky_0815, Marky_0944, Marky_0945.
Step 8: D-Erythrose 4-phosphate + Glycerone phosphate => Sedoheptulose 1,7-bisphosphate. Reaction R01829. No gene is listed for this step.
Step 9: From the product of step 7: D-Erythrose 4-phosphate + D-Fructose 6-phosphate => Sedoheptulose 7-phosphate + D-Glyceraldehyde 3-phosphate. Sedoheptulose 7-phosphate + D-Glyceraldehyde 3-phosphate <=> D-Erythrose 4-phosphate + D-Fructose 6-phosphate (R08575, EC 2.2.1.2). Catalysed by transaldolase: Marky_1231.
Step 10: From the product of step 8: Sedoheptulose 1,7-bisphosphate => Sedoheptulose 7-phosphate. Reaction R01845. No gene is listed for this step.
Step 11: Sedoheptulose 7-phosphate + D-Glyceraldehyde 3-phosphate <=> D-Ribose 5-phosphate + D-Xylulose 5-phosphate (R01641, EC 2.2.1.1). Catalysed by transketolase: Marky_0815, Marky_0944, Marky_0945.
Step 12: D-Ribose 5-phosphate <=> D-Ribulose 5-phosphate (R01056, EC 5.3.1.6). Catalysed by ribose 5-phosphate isomerase A: Marky_1177.
Step 13: From the product of step 11: D-Xylulose 5-phosphate => D-Ribulose 5-phosphate. D-Ribulose 5-phosphate <=> D-Xylulose 5-phosphate (R01529, EC 5.1.3.1). Catalysed by ribulose-phosphate 3-epimerase: Marky_0919.
Step 14: D-Ribulose 5-phosphate => D-Ribulose 1,5-bisphosphate. Reaction R01523. No gene is listed for this step.

Further reactions
* Pyruvate => Phosphoenolpyruvate. ATP + Pyruvate + Orthophosphate <=> AMP + Phosphoenolpyruvate + Diphosphate (R00206, EC 2.7.9.1). Catalysed by pyruvate, orthophosphate dikinase: Marky_1390.
* Oxaloacetate => Phosphoenolpyruvate. ATP + Oxaloacetate <=> ADP + Phosphoenolpyruvate + CO2 (R00341, EC 4.1.1.49). Catalysed by phosphoenolpyruvate carboxykinase (ATP): Marky_1958.

Name of this pathway: Carbon fixation in photosynthetic organisms - Marinithermus hydrothermalis
KEGG pathway mhd00710
Class: Metabolism > Energy metabolism

Modules complete in this genome
* CAM (Crassulacean acid metabolism), dark (M00168)
